Organism: Cardamine hirsuta
Source: MapMan bin assignment (PLAZA 5.0)

Genes assigned to this bin (2):
- CARHR208780
- CARHR272390

MapMan bin: Redox homeostasis > tocopherol biosynthesis > phytol kinase (VTE5)
Identifier: 10.6.7
Parent bin: Redox homeostasis > tocopherol biosynthesis
